UDP-alpha-D-glucuronate biosynthesis in Serratia oryzae

Class: Nucleotide-sugar biosynthesis. Proteins placed by automatic annotation (unreviewed entries).

Sub-pathway: UDP-alpha-D-glucuronate from UDP-alpha-D-glucose
Step 1 of 1: UDP-glucose 6-dehydrogenase (EC 1.1.1.22). Genes: BMI79_02400 (A0A1S8CQ23)
  UDP-alpha-D-glucose + 2 NAD(+) + H2O = UDP-alpha-D-glucuronate + 2 NADH + 3 H(+) [RHEA:23596]
